AGORA2 Curvibacter gracilis ATCC BAA 807: Purine catabolism
Organism: Curvibacter gracilis ATCC BAA 807
6 reactions and 9 genes.

1. 5aizc decarboxylase, EC 4.1.1.21
   5-amino-1-(5-phospho-D-ribosyl)imidazole-4-carboxylate + H+ -> 5-amino-1-(5-phospho-D-ribosyl)imidazole + CO2  (cytosol)
   Genes: (L880_RS0120480 and L880_RS0120485) or L880_RS0120485 or L880_RS0120480

2. Adenosine Deaminase, EC 3.5.4.4
   Adenosine + H2O + H+ -> Inosine + Ammonium  (cytosol)
   Genes: L880_RS0126195

3. Guanine Deaminase, EC 3.5.4.3
   Guanine + H2O + H+ -> Ammonium + Xanthine  (cytosol)
   Genes: L880_RS0126155 or L880_RS0126295

4. xanthine phosphoribosyltransferase, EC 2.4.2.22, 2.4.2.8
   5-Phospho-alpha-D-ribose 1-diphosphate + Xanthine -> Diphosphate + Xanthosine 5-phosphate  (cytosol)
   Genes: L880_RS0109435

5. Xanthine:NAD+ Oxidoreductase, EC 1.17.1.4
   H2O + NAD+ + Xanthine -> H+ + NADH + Urate  (cytosol)
   Genes: L880_RS33700 and L880_RS33700 and L880_RS0126235

6. 5-Nucleotidase (IMP), EC 3.1.3.5, 3.1.3.99
   H2O + IMP -> Inosine + phosphate  (cytosol)
   Genes: L880_RS0128400

Genes: L880_RS0120480, L880_RS0120485, L880_RS0126195, L880_RS0126155, L880_RS0126295, L880_RS0128400, L880_RS0109435, L880_RS33700, L880_RS0126235